Pathway: Phenazine biosynthesis - Glacieibacterium megasporae
KEGG pathway pmea00405
Organism: Glacieibacterium megasporae (Prokaryotes > Bacteria > Alphaproteobacteria > Glacieibacterium)
The steps and any description are KEGG's general ones. This genome's genes are matched to them by orthology.
Class: Metabolism > Biosynthesis of other secondary metabolites

[Reactions]
5-Methylphenazine-1-carboxylate => Pyocyanine. 5-Methylphenazine-1-carboxylate + NADH + Oxygen <=> Pyocyanine + NAD+ + CO2 + H2O (R11346, EC 1.14.13.218). Catalysed by 5-methylphenazine-1-carboxylate 1-monooxygenase: KTC28_18680.
Chorismate => Anthranilate. Chorismate + L-Glutamine <=> Anthranilate + Pyruvate + L-Glutamate (R00986, EC 4.1.3.27). Catalysed by anthranilate synthase component I: KTC28_12810; anthranilate synthase component II: KTC28_12790.
Phenazine-1-carboxylate => 1-Hydroxyphenazine. Phenazine-1-carboxylate + NADH + Oxygen + H+ <=> 1-Hydroxyphenazine + NAD+ + CO2 + H2O (R11578, EC 1.14.13.218). Catalysed by 5-methylphenazine-1-carboxylate 1-monooxygenase: KTC28_18680.
